# LOC104819288 targets

Organism: Tarenaya hassleriana
Source: PlantRegMap
Method: promoter scan with the factor's binding motif, no further support

Genes with the motif in their promoter (380):
LOC104811956, LOC104799499, LOC104804078, LOC104798645, LOC104826924, LOC104824316, LOC104814313, LOC104820751, LOC104810505, LOC104810828, LOC104811790, LOC104810798, LOC104818847, LOC104807539, LOC104801191, LOC104821369, LOC104816237, LOC104812011, LOC104798845, LOC104819293, LOC104810442, LOC104800022, LOC104799549, LOC104806619, LOC104800110,
LOC104822804, LOC104811299, LOC104816187, LOC104803865, LOC104826558, LOC104823361, LOC104813494, LOC104811261, LOC104805906, LOC104815412, LOC104800020, LOC104823895, LOC104803875, LOC104800948, LOC104802675, LOC104801977, LOC104812905, LOC104823788, LOC104801250, LOC104800201, LOC104805858, LOC104810156, LOC104822540, LOC104822816, LOC104827090,
LOC104801694, LOC104821185, LOC104822313, LOC104816427, LOC104815648, LOC104804221, LOC104817040, LOC104821090, LOC104819118, LOC104824767, LOC104819216, LOC104804006, LOC104807445, LOC104803407, LOC104817603, LOC104819926, LOC104803353, LOC104798879, LOC104812176, LOC104800106, LOC104811313, LOC104802403, LOC104801681, LOC104802799, LOC104819925,
LOC104803929, LOC104826027, LOC104820164, LOC104809308, LOC104819237, LOC104820243, LOC104809152, LOC104817008, LOC104825157, LOC104827658, LOC104798590, LOC104813368, LOC104820830, LOC104814517, LOC104820336, LOC104804192, LOC104805107, LOC104805331, LOC104822779, LOC104799897, LOC104800650, LOC104824079, LOC104808189, LOC104808395, LOC104815600,
LOC104815621, LOC104801818, LOC104822762, LOC104821625, LOC104798885, LOC104805697, LOC104818092, LOC104827374, LOC104803740, LOC104802751, LOC104820221, LOC104819773, LOC104807983, LOC104802166, LOC104820949, LOC104810293, LOC104821675, LOC104823202, LOC104806817, LOC104815694, LOC104815941, LOC104801683, LOC104824520, LOC104803417, LOC104824790,
LOC104810101, LOC104819907, LOC104816188, LOC104799063, LOC104809453, LOC104818318, LOC104803149, LOC104803801, LOC104812405, LOC104825712, LOC104810797, LOC104815172, LOC104811793, LOC104825029, LOC104808370, LOC104827566, LOC104801064, LOC104810341, LOC104822449, LOC104817983, LOC104801317, LOC104823706, LOC104801404, LOC104811265, LOC104808784,
LOC104810926, LOC104803998, LOC104800105, LOC104812922, LOC104814468, LOC104816473, LOC104804999, LOC104821160, LOC104817204, LOC104817864, LOC104824731, LOC104812401, LOC104826391, LOC104817166, LOC104811906, LOC104809236, LOC104818701, LOC104817205, LOC104803982, LOC104800325, LOC104820451, LOC104806799, LOC104824730, LOC104825888, LOC104826475,
LOC104822860, LOC104823189, LOC104814459, LOC104810782, LOC104820089, TRNAQ-CUG, LOC104826408, LOC104825541, LOC104814353, LOC104817541, LOC104808703, LOC104824792, LOC104803413, LOC104801430, LOC104818494, LOC104803729, LOC104823269, LOC104817007, LOC104805024, LOC104820385, LOC104822541, LOC104811961, LOC104799061, LOC104799070, LOC104820785,
LOC104811093, LOC104803908, LOC104812036, LOC104818042, LOC104800835, LOC104809943, LOC104825894, LOC104819580, LOC104827739, LOC104814493, LOC104826343, LOC104805194, LOC104816409, LOC104821240, LOC104808241, LOC104809300, LOC104821472, LOC104811359, LOC104822742, LOC104808346, LOC104814674, LOC104814009, LOC104809173, LOC104827251, LOC104820911,
LOC104820948, LOC104814139, LOC104811269, LOC104812479, LOC104802294, TRNAV-CAC, LOC104802894, LOC104820928, LOC104803476, LOC104800154, LOC104820611, LOC104820857, LOC104821575, LOC104799286, LOC104805178, LOC104825576, LOC104815678, LOC104823326, LOC104800918, LOC104818460, LOC104826352, LOC104801026, TRNAI-AAU, LOC104799841, LOC104818284,
LOC104808512, LOC104802080, LOC104799960, LOC104811305, LOC104825354, LOC104802184, LOC104827181, LOC104824472, LOC104821759, TRNAV-AAC, LOC104823803, LOC104825895, LOC104815617, LOC104813553, LOC104805516, LOC104809131, LOC104800132, LOC104811290, LOC104807316, LOC104800838, LOC104810974, LOC104814486, LOC104826390, LOC104802752, LOC104816023,
LOC104800885, LOC104812712, LOC104816426, LOC104802430, TRNAM-CAU, LOC104827482, LOC104822788, LOC104799276, LOC104816902, LOC104815965, LOC104807986, LOC104818904, LOC104818094, LOC104826239, LOC104823344, LOC104808206, LOC104820871, LOC104818752, LOC104799285, LOC104803472, LOC104818150, LOC104808901, LOC104816512, LOC104808720, LOC104819434,
LOC104805102, LOC104827684, LOC104807261, LOC104819357, LOC104800630, LOC104814168, LOC104804034, LOC104800342, LOC104804724, LOC104823892, LOC104819324, LOC104817153, LOC104808639, LOC104805324, LOC104817225, LOC104802056, LOC104801616, LOC104817154, LOC104801852, LOC104820210, LOC104824641, LOC104822886, LOC104799274, LOC104823945, LOC104814019,
LOC104823928, LOC104820065, LOC104819102, LOC104823565, LOC104815721, LOC104821291, LOC104819581, LOC104810439, LOC104822536, LOC104826575, LOC104815679, LOC104805911, LOC104803661, LOC104814450, LOC104818216, LOC104803203, LOC104804605, LOC104807111, LOC104799035, LOC104803025, LOC104814103, LOC104822736, LOC104798682, LOC104815977, LOC104804176,
LOC104809911, LOC104807260, LOC104803327, LOC104812593, LOC104822604, LOC104813152, LOC104809286, LOC104816700, LOC104810712, LOC104815474, LOC104822020, LOC104811965, LOC104805854, LOC104813488, LOC104800780, LOC104806620, LOC104801025, LOC104805798, LOC104800601, LOC104816107, LOC104814364, LOC104808412, LOC104810477, LOC104819628, LOC104805609,
LOC104816466, LOC104824594, LOC104814612, LOC104812005, LOC104823637

Product: AP2-like ethylene-responsive transcription factor AIL6
